Organism: Oryza sativa Japonica Group
Source: MapMan bin assignment (MapMan store resource 541)

Genes assigned to this bin (1):
- LOC4330573 (chromatin structure-remodeling complex protein BSH)

MapMan bin: Chromatin organisation > nucleosome remodeling > SWI/SNF chromatin remodeling complexes > core modules > component BSH
Identifier: 12.4.1.1.5
Parent bin: Chromatin organisation > nucleosome remodeling > SWI/SNF chromatin remodeling complexes > core modules
